One subsystem of KBase model GCF_001191005.1, a genome-scale metabolic model of Massilia sp. NR 4-1: 12 reactions and 8 genes.
The model file names no subsystems; reactions are grouped by the subsystem or pathway that their identifiers have in BiGG, VMH, KEGG or MetaCyc, so a group may be only a fragment of its pathway.

reaction | equation | compartment | EC | gene rule | PMID
dimethyallyl diphosphate:NADP+ oxidoreductase | NADPH + H+ + 1-Hydroxy-2-methyl-2-butenyl 4-diphosphate → H2O + NADP + DMAPP | cytosol | 1.17.1.2 | ACZ75_RS24675 | -
Dimethylallyl-diphosphate:isopentenyl-diphosphate | Isopentenyldiphosphate + DMAPP → PPi + H+ + Geranyldiphosphate | cytosol | 2.5.1.1 | ACZ75_RS13415 and ACZ75_RS14510 | -
Geranyl-diphosphate:isopentenyl-diphosphate geranyltrans-transferase | Isopentenyldiphosphate + Geranyldiphosphate → PPi + H+ + Farnesyldiphosphate | cytosol | 2.5.1.10 | ACZ75_RS13415 and ACZ75_RS14510 | -
trans,trans-Farnesyl-diphosphate:isopentenyl-diphosphate farnesyltranstransferase | Isopentenyldiphosphate + Farnesyldiphosphate → PPi + H+ + Geranylgeranyl diphosphate | cytosol | 2.5.1.29 | ACZ75_RS13415 | -
Undecaprenyl diphosphate synthase | 8 Isopentenyldiphosphate + Farnesyldiphosphate ⇌ 8 PPi + 8 H+ + Bactoprenyl diphosphate | cytosol | 2.5.1.31 | ACZ75_RS03540 | -
1-Deoxy-D-xylulose-5-phosphate isomeroreductase | NADP + 2-C-methyl-D-erythritol4-phosphate ⇌ NADPH + H+ + 1-deoxy-D-xylulose5-phosphate | cytosol | 1.1.1.267 | ACZ75_RS03550 | -
1-hydroxy-2-methyl-2-(E)-butenyl 4-diphosphate reductase (dmpp) | NADH + H+ + 1-Hydroxy-2-methyl-2-butenyl 4-diphosphate → H2O + NAD + DMAPP | cytosol | 1.17.1.2 | ACZ75_RS24675 | -
isopentenyl-diphosphate:NAD+ oxidoreductase | NADH + H+ + 1-Hydroxy-2-methyl-2-butenyl 4-diphosphate → H2O + NAD + Isopentenyldiphosphate | cytosol | 1.17.1.2 | ACZ75_RS24675 | -
CTP: 2-C-Methyl-D-erythritol 4-phosphate cytidylyltransferase | CTP + 2-C-methyl-D-erythritol4-phosphate ⇌ PPi + 4--cytidine5-diphospho-2-C-methyl-D-erythritol | cytosol | 2.7.7.60 | ACZ75_RS00695 | -
ATP:4-(Cytidine 5'-diphospho)-2-C-methyl-D-erythritol 2-phosphotransferase | ATP + 4--cytidine5-diphospho-2-C-methyl-D-erythritol ⇌ ADP + H+ + 2-phospho-4--cytidine5-diphospho-2-C-methyl-D-erythritol | cytosol | 2.7.1.148 | ACZ75_RS16330 | -
2-Phospho-4-(cytidine 5'-diphospho)-2-C-methyl-D-erythritol CMP-lyase (cyclizing) | 2-phospho-4--cytidine5-diphospho-2-C-methyl-D-erythritol ⇌ CMP + 2-C-methyl-D-erythritol2-4-cyclodiphosphate | cytosol | 4.6.1.12 | ACZ75_RS00700 | -
isopentenyl-diphosphate:NAD(P)+ oxidoreductase | NADPH + H+ + 1-Hydroxy-2-methyl-2-butenyl 4-diphosphate → H2O + NADP + Isopentenyldiphosphate | cytosol | 1.17.1.2 | ACZ75_RS24675 | -

Subsystem: Terpenoid backbone biosynthesis